Organism: Chlamydomonas reinhardtii
Source: MapMan bin assignment (MapMan 3, JGI v5.5)

Genes assigned to this bin (1):
- CHLRE_08g373050v5 (uncharacterized protein)

MapMan bin: misc > misc2;lipid metabolism > FA synthesis and FA elongation > acetyl CoA carboxylation > homomeric enzyme
Parent bin: misc > misc2;lipid metabolism > FA synthesis and FA elongation > acetyl CoA carboxylation
